Exchange and demand reactions in Bradyrhizobium valentinum LmjM3
Subsystem of EMBL GEMs Bradyrhizobium valentinum LmjM3, a genome-scale metabolic model of Bradyrhizobium valentinum LmjM3. It holds 192 reactions.

Boundary reactions, extracellular space, both ways: D-Glucose; H2O; 2-Dehydro-D-gluconate; H+; 3,4-Dihydroxy-trans-cinnamate; L-Leucine; 3-Methylbutanoic acid; 4-Aminobenzoate; L-Alanine; Chloride; Dextrin; Acetaldehyde; Acetate; Choline; Phosphate; Adenosine; Inosine; Ammonium; Acetamide; Agmatine; L-Malate; D-Alanine; Glycine; L-Threonine; L-Arginine; AMP; Cys-Gly; Maltose; D Arabinose; Fe3+; L-Lysine; Ornithine; L-Aspartate; Arsenite; Arsenate; Potassium; L-Proline; Methanol; Butanesulfonate; Butanesulfonate; Butyrate (n-C4:0); Benzyl alcohol; Benzoate; Calcium; Choline sulfate; Citrate; Magnesium; Mn2+; Co2+; Zinc; Succinate; Formate; Oxalate; CMP; CO2; Coniferol; Cu2+; Cu+; Cyanate; O2; L-Glutamate; Cytidine; Diacetyl; Deoxyadenosine; DAMP; Decanoate (n-C10:0); DCMP; Deoxycytidine; DGMP; Deoxyguanosine; D-Lactate; Deoxyribose; DTMP; Deoxyuridine; D-Galacturonate; Ethanesulfonate; Ethanesulfonate; Ethanol; H2; Fe2+; Enterochelin; Fe-enterobactin; Folate; D-Fructose; Fumarate; Sn-Glycero-3-phosphocholine; D-Galactonate; D Galactarate; D-Galactarate; Reduced glutathione; D-Gluconate; D-Glucuronate; Glycerol 3-phosphate; D-Glyceraldehyde; Glycine betaine; Glycerol 2-phosphate; Glycolate; Glycerol; 4-Amino-4-deoxy-L-arabinose modified core oligosaccharide lipid A (G. metallireducens, variant 1); GMP; Guanosine; Oxidized glutathione; Hydrogen peroxide; Guanine; Hydrogen sulfide; 3-hydroxycinnamic acid; Hexanesulfonate; L-Histidine; 4-Hydroxyphenylacetate; 3-(3-hydroxy-phenyl)propionate; Hypoxanthine; Taurine; L-Isoleucine; IMP; Isethionic acid; Isethionate; KDO(2)-lipid IV(A); Lactose; KDO(2)-lipid (A); L-Lactate; Laminaribiose; Laminarin (n=30 repeat units, beta -1,3 glc); D-Malate; Maltoheptaose; Two linked disacharide pentapeptide murein units (uncrosslinked, middle of chain); Two disacharide linked murein units, pentapeptide crosslinked tetrapeptide (A2pm->D-ala) (middle of chain); Three disacharide linked murein units (pentapeptide crosslinked tetrapeptide (A2pm->D-ala) tetrapeptide corsslinked tetrapeptide (A2pm->D-ala)) (middle of chain); Two disacharide linked murein units, tetrapeptide corsslinked tetrapeptide (A2pm->D-ala) (middle of chain); Three disacharide linked murein units (tetrapeptide crosslinked tetrapeptide (A2pm->D-ala) & tetrapeptide corsslinked tetrapeptide (A2pm->D-ala)) (middle of chain); Two linked disacharide pentapeptide and tetrapeptide murein units (uncrosslinked, middle of chain); Two linked disacharide tetrapeptide murein units (uncrosslinked, middle of chain); Two linked disacharide tetrapeptide and tripeptide murein units (uncrosslinked, middle of chain); Two linked disacharide pentapeptide and tripeptide murein units (uncrosslinked, middle of chain); L-Methionine; Molybdate; Methanesulfonate; NMN; Nitrite; UMP; N Ribosylnicotinamide C11H15N2O5; Nitrate; Nitric oxide; Uridine; Oxaloacetate; Undecaprenyl diphosphate galactose-rhamnose-mannose-abequose-acetyl; Octanoate (n-C8:0); Orotate; Phenylacetic acid; Propionate (n-C3:0); Phenylpropanoate.

Boundary reactions, extracellular space, both ways: L-Prolinylglycine; Putrescine; Pyruvate; Sulfate; Urate; L-Valine; Ribitol; Spermidine; Urea; D-Ribose; Salmochelin-S4-Fe-III; Salmochelin-S4; D-Sorbitol; Shikimate; Sulfite; Sulfur; Sulfoacetate; Sulfoacetate; Trans 4 Hydroxycinnamate; D-tartrate; L-tartrate; Thymidine; Trimethylamine; Trimethylamine N-oxide; Toluene; Trehalose; Thiosulfate; Xanthine; Xanthosine 5'-phosphate; Xanthosine; Xylan (12 backbone units, 3 glcur side chain); Xylan (4 backbone units, 1 glcur side chain); Xylan (8 backbone units, 2 glcur side chain); L-Xylulose.

Boundary reactions, cytosol, leaves the system: 2-Octaprenyl-6-hydroxyphenol; 4-Hydroxy-benzyl alcohol; 5'-deoxyribose; Aminoacetaldehyde; Bis-molybdopterin guanine dinucleotide; Heme O; Lipoate (protein bound); Siroheme.